# Esrp2
Organism: Mus musculus (translated from human by orthology)
Identifier: Q8K0G8
Protein name: Epithelial splicing regulatory protein 2

Regulation collected from pathway and interaction resources:
1. Rnf111 (E3 ubiquitin-protein ligase Arkadia) activates Esrp2 [SIGNOR; PMID 26522722]
2. Ar (Androgen receptor) regulates transcription of Esrp2 [HTRIdb; PMID 20610535]
3. Ctcf (Transcriptional repressor CTCF) represses transcription of Esrp2 [ORegAnno, PAZAR, DoRothEA confidence A; PMID 22951020]
4. E2f4 (Transcription factor E2F4) regulates transcription of Esrp2 [HTRIdb; PMID 17531812]
5. Zeb1 (Zinc finger E-box-binding homeobox 1) represses transcription of Esrp2 [ARACNe-GTEx, ExTRI, NTNU.Curated, ReMap, DoRothEA confidence C; PMID 22037216]
6. Zeb2 (Zinc finger E-box-binding homeobox 2) represses transcription of Esrp2 [ExTRI, NTNU.Curated; PMID 22037216]